L-lysine biosynthesis via DAP pathway in Allomuricauda ruestringensis DSM 13258

Class: Amino-acid biosynthesis. Proteins placed by automatic annotation (unreviewed entries).

Sub-pathway: (S)-tetrahydrodipicolinate from L-aspartate
Step 1 of 4: aspartate kinase (EC 2.7.2.4). Genes: Murru_1653 (G2PIH9)
  L-aspartate + ATP = 4-phospho-L-aspartate + ADP [RHEA:23776]
Step 1 of 4: aspartate kinase (EC 2.7.2.4); homoserine dehydrogenase (EC 1.1.1.3). Genes: Murru_2447 (G2PPI4)
  L-aspartate + ATP = 4-phospho-L-aspartate + ADP [RHEA:23776]
  L-homoserine + NAD(+) = L-aspartate 4-semialdehyde + NADH + H(+) [RHEA:15757]
  L-homoserine + NADP(+) = L-aspartate 4-semialdehyde + NADPH + H(+) [RHEA:15761]
Step 1 of 4: aspartate kinase (EC 2.7.2.4); homoserine dehydrogenase (EC 1.1.1.3). Genes: Murru_1954 (G2PKH4)
  L-aspartate + ATP = 4-phospho-L-aspartate + ADP [RHEA:23776]
  L-homoserine + NADP(+) = L-aspartate 4-semialdehyde + NADPH + H(+) [RHEA:15761]
  L-homoserine + NAD(+) = L-aspartate 4-semialdehyde + NADH + H(+) [RHEA:15757]
Step 2 of 4: aspartate-semialdehyde dehydrogenase (EC 1.2.1.11). Genes: asd (Murru_1251, G2PNV9)
  L-aspartate 4-semialdehyde + phosphate + NADP(+) = 4-phospho-L-aspartate + NADPH + H(+) [RHEA:24284]
Step 3 of 4: 4-hydroxy-tetrahydrodipicolinate synthase (EC 4.3.3.7). Genes: dapA (Murru_3464, G2PP54)
  L-aspartate 4-semialdehyde + pyruvate = (2S,4S)-4-hydroxy-2,3,4,5-tetrahydrodipicolinate + H2O + H(+) [RHEA:34171]
Step 4 of 4: 4-hydroxy-tetrahydrodipicolinate reductase (EC 1.17.1.8). Genes: dapB (Murru_0253, G2PRC8)
  (S)-2,3,4,5-tetrahydrodipicolinate + NADP(+) + H2O = (2S,4S)-4-hydroxy-2,3,4,5-tetrahydrodipicolinate + NADPH + H(+) [RHEA:35331]
  (S)-2,3,4,5-tetrahydrodipicolinate + NAD(+) + H2O = (2S,4S)-4-hydroxy-2,3,4,5-tetrahydrodipicolinate + NADH + H(+) [RHEA:35323]

Sub-pathway: DL-2,6-diaminopimelate from LL-2,6-diaminopimelate
Step 1 of 1: diaminopimelate epimerase (EC 5.1.1.7). Genes: dapF (Murru_0007, G2PQT3)
  (2S,6S)-2,6-diaminopimelate = meso-2,6-diaminopimelate [RHEA:15393]

Sub-pathway: L-lysine from DL-2,6-diaminopimelate
Step 1 of 1: diaminopimelate decarboxylase (EC 4.1.1.20). Genes: lysA (Murru_0355, G2PRG2)
  meso-2,6-diaminopimelate + H(+) = L-lysine + CO2 [RHEA:15101]
